# Predicted complex CDC1-EPS1-GDA1-GNT1 and others
Organism: Saccharomyces cerevisiae S288C
Complex Portal accession: CPX-27892

Components:
KEX1 (Pheromone-processing carboxypeptidase KEX1, UniProt P09620)
VAN1 (Mannan polymerase I complex VAN1 subunit, UniProt P23642)
GDA1 (Guanosine-diphosphatase, UniProt P32621)
EPS1 (ER-retained PMA1-suppressing protein 1, UniProt P40557)
CDC1 (Cell division control protein 1, UniProt P40986)
GNT1 (Glucose N-acetyltransferase 1, UniProt Q12096)

Evidence: machine learning method evidence used in automatic assertion (ECO:0008004)